Transport, extracellular in Corynebacterium ulceribovis DSM 45146
Subsystem of EMBL GEMs Corynebacterium ulceribovis DSM 45146, a genome-scale metabolic model of Corynebacterium ulceribovis DSM 45146. It holds 32 reactions and 19 genes.
The model file names no subsystems; reactions are grouped by the subsystem or pathway that their identifiers have in BiGG, VMH, KEGG or MetaCyc, so a group may be only a fragment of its pathway.

1. 4 aminobutyrate reversible transport in via proton symport
   4-Aminobutanoate [extracellular space] + H+ [extracellular space] <-> 4-Aminobutanoate [cytosol] + H+ [cytosol]
   Genes: WP_018023610.1

2. Acetoacetate transport via proton symport
   Acetoacetate [extracellular space] + H+ [extracellular space] <-> Acetoacetate [cytosol] + H+ [cytosol]

3. L alanine reversible transport via proton symport
   L-Alanine [extracellular space] + H+ [extracellular space] <-> L-Alanine [cytosol] + H+ [cytosol]
   Genes: WP_018024311.1 or WP_026162149.1

4. Alanine-Sodium symporter
   L-Alanine [extracellular space] + Sodium [extracellular space] -> L-Alanine [cytosol] + Sodium [cytosol]
   Genes: WP_018024311.1

5. Choline transport via proton symport
   Choline [extracellular space] + H+ [extracellular space] <-> Choline [cytosol] + H+ [cytosol]
   Genes: WP_018024478.1

6. CO2 transporter via diffusion
   CO2 [extracellular space] <-> CO2 [cytosol]
   Genes: none (spontaneous)

7. M-diaminopimelic acid ABC transport
   ATP [cytosol] + H2O [cytosol] + Meso-2,6-Diaminoheptanedioate [extracellular space] -> Meso-2,6-Diaminoheptanedioate [cytosol] + ADP [cytosol] + H+ [cytosol] + Phosphate [cytosol]

8. Deoxycytidine transport in via proton symport
   Deoxycytidine [extracellular space] + H+ [extracellular space] -> Deoxycytidine [cytosol] + H+ [cytosol]
   Genes: WP_018024219.1

9. Deoxyribose transport via ABC system
   ATP [cytosol] + H2O [cytosol] + Deoxyribose [extracellular space] -> ADP [cytosol] + H+ [cytosol] + Phosphate [cytosol] + Deoxyribose [cytosol]

10. D-glucose transport in via proton symport
   D-Glucose [extracellular space] + H+ [extracellular space] -> D-Glucose [cytosol] + H+ [cytosol]
   Genes: WP_018024942.1

11. Glyceraldehyde facilitated diffusion
   D-Glyceraldehyde [extracellular space] <-> D-Glyceraldehyde [cytosol]

12. Glycolate transport via proton symport, reversible
   Glycolate [extracellular space] + H+ [extracellular space] <-> Glycolate [cytosol] + H+ [cytosol]

13. Glycine reversible transport via proton symport
   Glycine [extracellular space] + H+ [extracellular space] <-> Glycine [cytosol] + H+ [cytosol]
   Genes: WP_018024311.1

14. Guanine transport
   Guanine [extracellular space] <-> Guanine [cytosol]

15. Guanine reversible transport via proton symport
   Guanine [extracellular space] + H+ [extracellular space] -> Guanine [cytosol] + H+ [cytosol]
   Genes: WP_018024197.1

16. H2O transport via diffusion
   H2O [extracellular space] <-> H2O [cytosol]
   Genes: WP_083879906.1 (can also be spontaneous)

17. H2St
   Hydrogen sulfide [extracellular space] <-> Hydrogen sulfide [cytosol]
   Genes: none (spontaneous)

18. Hypoxanthine reversible transport via proton symport
   H+ [extracellular space] + Hypoxanthine [extracellular space] -> H+ [cytosol] + Hypoxanthine [cytosol]
   Genes: WP_018024197.1

19. Potassium reversible transport  via proton symport
   H+ [extracellular space] + Potassium [extracellular space] -> H+ [cytosol] + Potassium [cytosol]
   Genes: WP_018023994.1 or WP_083879973.1

20. L lysine reversible transport via proton symport
   H+ [extracellular space] + L-Lysine [extracellular space] -> H+ [cytosol] + L-Lysine [cytosol]
   Genes: WP_018024006.1

21. Sodium proton antiporter  HNA is 11
   Sodium [cytosol] + H+ [extracellular space] -> H+ [cytosol] + Sodium [extracellular space]
   Genes: WP_018024883.1 or WP_018024884.1 or WP_018024885.1

22. Sodium proton antiporter (H:NA is 1.5)
   2 Sodium [cytosol] + 3 H+ [extracellular space] -> 3 H+ [cytosol] + 2 Sodium [extracellular space]
   Genes: WP_018024836.1

23. Ammonia reversible transport
   Ammonium [extracellular space] <-> Ammonium [cytosol]
   Genes: none (spontaneous)

24. O2 transport  diffusion
   O2 [extracellular space] <-> O2 [cytosol]
   Genes: none (spontaneous)

25. Phosphate reversible transport via symport
   H+ [extracellular space] + Phosphate [extracellular space] <-> H+ [cytosol] + Phosphate [cytosol]
   Genes: WP_018023878.1

26. Pantothenate reversible transport via proton symport
   H+ [extracellular space] + (R)-Pantothenate [extracellular space] <-> H+ [cytosol] + (R)-Pantothenate [cytosol]
   Genes: WP_018024212.1

27. L proline reversible transport via proton symport
   H+ [extracellular space] + L-Proline [extracellular space] <-> H+ [cytosol] + L-Proline [cytosol]
   Genes: WP_018025174.1

28. Na+/Proline-L symporter
   Sodium [extracellular space] + L-Proline [extracellular space] -> Sodium [cytosol] + L-Proline [cytosol]
   Genes: WP_018025174.1

29. Putrescine/ornithine antiporter
   Ornithine [cytosol] + Putrescine [extracellular space] <-> Putrescine [cytosol] + Ornithine [extracellular space]

30. SO4t4 2
   2 Sodium [extracellular space] + Sulfate [extracellular space] -> 2 Sodium [cytosol] + Sulfate [cytosol]

31. Spermidine transport out via proton antiport
   Spermidine [cytosol] + H+ [extracellular space] -> H+ [cytosol] + Spermidine [extracellular space]
   Genes: WP_018023639.1

32. Uridine transport in via proton symport
   H+ [extracellular space] + Uridine [extracellular space] -> H+ [cytosol] + Uridine [cytosol]
   Genes: WP_018024219.1

Genes: WP_018023610.1, WP_018024311.1, WP_026162149.1, WP_018024478.1, WP_018024219.1, WP_018024942.1, WP_018024197.1, WP_083879906.1, WP_018023994.1, WP_083879973.1, WP_018024006.1, WP_018024883.1, WP_018024884.1, WP_018024885.1, WP_018024836.1, WP_018023878.1, WP_018024212.1, WP_018025174.1, WP_018023639.1